Tricarboxylic acid cycle in Haloferax elongans ATCC BAA-1513

Class: Carbohydrate metabolism. Proteins placed by automatic annotation (unreviewed entries).

Sub-pathway: (S)-malate from fumarate
Step 1 of 1: fumarate hydratase (EC 4.2.1.2). Genes: fumC (C453_13151, M0HGP1)
  (S)-malate = fumarate + H2O [RHEA:12460]

Sub-pathway: isocitrate from oxaloacetate
Step 1 of 2: citrate synthase (unknown stereospecificity) (EC 2.3.3.16); citrate (Si)-synthase (EC 2.3.3.1). Genes: C453_04524 (M0HWU6)
  oxaloacetate + acetyl-CoA + H2O = citrate + CoA + H(+) [RHEA:16845]

Sub-pathway: succinate from succinyl-CoA (ligase route)
Step 1 of 1: succinate--CoA ligase (ADP-forming) (EC 6.2.1.5); succinate--CoA ligase (GDP-forming) (EC 6.2.1.4). Genes: sucD (C453_15213, M0HD36), sucC (C453_15218, M0HFD4)
  succinate + ATP + CoA = succinyl-CoA + ADP + phosphate [RHEA:17661]
  GTP + succinate + CoA = succinyl-CoA + GDP + phosphate [RHEA:22120]
